Gastric cancer - Bos mutus (wild yak)
KEGG pathway bom05226
Organism: Bos mutus (wild yak) (Eukaryotes > Animals > Mammals > Artiodactyla)
The steps and any description are KEGG's general ones. This genome's genes are matched to them by orthology.
Class: Human Diseases > Cancer: specific types

Interactions and regulation (reference wiring, genes placed by orthology)
* Key: -> activation, -| inhibition, => induced expression, =| repressed expression, --- binding, -+- dissociation, ..> indirect effect, -/- lost interaction, ... state change.
* CDX2 => 102279739 [MUC2]; CDH17; REG4; 102267113 [ABCB1]
* CDX2 =| SHH
* WNT1 group (WNT1, WNT2B, WNT2, WNT3A, WNT3, WNT4, WNT5A, WNT5B, WNT6, WNT7A, WNT7B, WNT8A, WNT8B, WNT9A, WNT9B, WNT10B, WNT10A, WNT11, WNT16, 102287042 [WNT7]) -> the complex of LRP5/LRP6 + FZD1 group (FZD1, FZD7, FZD2, FZD3, FZD4, FZD8, FZD5, FZD6, FZD10, FZD9)
* FZD1 group -> DVL2/DVL3/DVL1
* DVL2/DVL3/DVL1 --- FRAT1/FRAT2
* DVL2/DVL3/DVL1 -| GSK3B
* the complex of AXIN1/AXIN2 + APC/APC2 + GSK3B -| the complex of CSNK1A1 group (CSNK1A1, 102269709 [CSNK1A], 102283373 [CSNK1A], 102287257 [CSNK1A]) + CTNNB1 (phosphorylation)
* CTNNB1 -> TCF7 group (TCF7, TCF7L1, TCF7L2, LEF1)
* TCF7 group => MYC; CCND1
* Retinoate/9-cis-Retinoic acid -> the complex of RARB + RXRA/RXRB/RXRG (missing interaction)
* TP53 -/- CDKN1A; GADD45B/GADD45G/GADD45A; BAX; BAK1; DDB2; POLK
* EGF -> the complex of ERBB2 + EGFR
* the complex of ERBB2 + EGFR -> SHC1 group (SHC1, SHC2, SHC3, SHC4); PIK3CD group (PIK3CD, PIK3CA, PIK3CB, PIK3R1, PIK3R3, PIK3R2)
* SHC1 group -> GRB2
* GRB2 -> SOS2/SOS1
* SOS2/SOS1 -> HRAS group (HRAS, KRAS, NRAS, 102278591 [HRAS])
* HRAS group -> ARAF/BRAF/RAF1
* ARAF/BRAF/RAF1 -> MAP2K1/MAP2K2 (phosphorylation)
* MAP2K1/MAP2K2 -> MAPK3/MAPK1 (phosphorylation)
* PIK3CD group -> Phosphatidylinositol-3,4,5-trisphosphate
* Phosphatidylinositol-3,4,5-trisphosphate -> AKT3/AKT2/AKT1
* AKT3/AKT2/AKT1 -> MTOR (indirect effect)
* AKT3/AKT2/AKT1 -| TP53 (phosphorylation)
* TP53 -| BCL2
* MTOR -> RPS6KB2/RPS6KB1
* TERT -> DNA
* TGFB1/TGFB2/TGFB3 -> the complex of TGFBR1 + TGFBR2
* the complex of TGFBR1 + TGFBR2 -/- SMAD2/SMAD3
* SMAD2/SMAD3 --- SMAD4
* SMAD2/SMAD3 => CDKN2B; CDKN1A (missing interaction)
* CDKN1B -| the complex of CCNE1/CCNE2 + CDK2 (missing interaction)
* the complex of CCNE1/CCNE2 + CDK2 phosphorylates RB1
* RB1 -+- E2F1/E2F2/E2F3
* CDH1 --- CTNNA3/CTNNA1/CTNNA2; JUP
* CDH1 --- CTNNB1 (missing interaction)
* HGF -> MET
* MET -> GRB2; GAB1
* GAB1 -> PIK3CD group
* AKT3/AKT2/AKT1 -| GSK3B
* FGF1 group (FGF1, FGF2, FGF8, FGF4, FGF3, FGF10, FGF6, FGF9, FGF20, FGF22, FGF16, FGF5, FGF17, FGF7, FGF18, FGF19, FGF21, FGF23) -> FGFR2
* FGFR2 -> GRB2; GAB1
* TERT -> DNA
* TP53 => CDKN1A; GADD45B/GADD45G/GADD45A; BAX; BAK1; DDB2; POLK (missing interaction)

Genes
* WNT2B (102285570): protein Wnt-2b isoform X1 [K00182]
* WNT2 (102288008): protein Wnt-2 [K00182]
* WNT3A (102275609): protein Wnt-3a isoform X2 [K00312]
* WNT3 (102281377): proto-oncogene Wnt-3 [K00312]
* WNT4 (102269858): protein Wnt-4 isoform X1 [K00408]
* WNT5A (102269211): protein Wnt-5a isoform X1 [K00444]
* WNT5B (102276467): protein Wnt-5b [K00444]
* WNT6 (102286828): protein Wnt-6 [K00445]
* WNT7A (102279575): protein Wnt-7a [K00572]
* WNT7B (102284700): protein Wnt-7b [K00572]
* 102287042: protein Wnt-7b [K00572]
* WNT8A (102285045): protein Wnt-8a [K00714]
* WNT8B (102285959): protein Wnt-8b [K00714]
* PIK3CD (102274461): phosphatidylinositol 4,5-bisphosphate 3-kinase catalytic subunit delta isoform isoform X1 [K00922; EC 2.7.1.153]
* PIK3CA (102274553): phosphatidylinositol 4,5-bisphosphate 3-kinase catalytic subunit alpha isoform [K00922; EC 2.7.1.153]
* PIK3CB (102277548): phosphatidylinositol 4,5-bisphosphate 3-kinase catalytic subunit beta isoform [K00922; EC 2.7.1.153]
* WNT9A (102278321): protein Wnt-9a [K01064]
* WNT9B (102283149): protein Wnt-9b [K01064]
* WNT10B (102267865): protein Wnt-10b isoform X1 [K01357]
* WNT10A (102276805): protein Wnt-10a [K01357]
* WNT11 (102266913): protein Wnt-11 [K01384]
* WNT16 (102274851): protein Wnt-16 [K01558]
* APC (102272116): APC, WNT signaling pathway regulator [K02085]
* APC2 (102282143): APC2, WNT signaling pathway regulator [K02085]
* CTNNB1 (102275011): catenin beta 1 [K02105]
* AXIN1 (102267637): axin 1 [K02157]
* BAX (102279740): apoptosis regulator BAX isoform X1 [K02159]
* BCL2 (102268592): apoptosis regulator Bcl-2 isoform X1 [K02161]
* CDK2 (102277344): cyclin-dependent kinase 2 isoform X2 [K02206; EC 2.7.11.22]
* FZD2 (102277539): frizzled-2 [K02235]
* FZD3 (102273339): frizzled class receptor 3 [K02329]
* DVL2 (102273776): segment polarity protein dishevelled homolog DVL-2 isoform X2 [K02353]
* DVL3 (102280462): segment polarity protein dishevelled homolog DVL-3 isoform X1 [K02353]
* DVL1 (102287954): segment polarity protein dishevelled homolog DVL-1 isoform X1 [K02353]
* FZD4 (102286685): frizzled-4 [K02354]
* FZD8 (102276331): frizzled-8 [K02375]
* FZD5 (102282966): frizzled-5 [K02375]
* FZD6 (102265247): frizzled-6 [K02376]
* FZD1 (102269934): frizzled-1 [K02432]
* FZD7 (102275255): frizzled-7 [K02432]
* TCF7 (102266633): transcription factor 7 (T-cell specific, HMG-box) [K02620]
* PIK3R1 (102266922): phosphatidylinositol 3-kinase regulatory subunit alpha isoform X1 [K02649]
* PIK3R3 (102280296): phosphatidylinositol 3-kinase regulatory subunit gamma isoform X1 [K02649]
* PIK3R2 (102286868): phosphatidylinositol 3-kinase regulatory subunit beta [K02649]
* HRAS (102277011): GTPase HRas isoform X1 [K02833]
* 102278591: GTPase HRas [K02833]
* FZD10 (102267470): frizzled-10 [K02842]
* FZD9 (102272449): frizzled-9 [K02842]
* LRP5 (102268590): LOW QUALITY PROTEIN: low-density lipoprotein receptor-related protein 5 [K03068]
* LRP6 (102277840): low-density lipoprotein receptor-related protein 6 isoform X2 [K03068]
* FRAT1 (102269752): proto-oncogene FRAT1 [K03069]
* GSK3B (102275260): glycogen synthase kinase-3 beta isoform X1 [K03083; EC 2.7.11.26]
* FRAT2 (138985848): frequently rearranged in advanced T-cell lymphomas 2 [K03096]
* SOS2 (102277585): son of sevenless homolog 2 [K03099]
* SOS1 (102286943): son of sevenless homolog 1 isoform X1 [K03099]
* WNT1 (102268143): proto-oncogene Wnt-1 [K03209]
* POLK (102269608): DNA polymerase kappa isoform X1 [K03511; EC 2.7.7.7]
* EGF (102285914): LOW QUALITY PROTEIN: pro-epidermal growth factor [K04357]
* FGF8 (102265554): fibroblast growth factor 8 isoform X1 [K04358]
* FGF4 (102271113): fibroblast growth factor 4 [K04358]
* FGF3 (102271394): fibroblast growth factor 3 [K04358]
* FGF10 (102271993): fibroblast growth factor 10 [K04358]
* FGF6 (102272008): fibroblast growth factor 6 [K04358]
* FGF9 (102273668): fibroblast growth factor 9 [K04358]
* FGF20 (102274702): fibroblast growth factor 20 [K04358]
* FGF22 (102275883): fibroblast growth factor 22 isoform X1 [K04358]
* FGF16 (102279034): fibroblast growth factor 16 [K04358]
* FGF5 (102281308): fibroblast growth factor 5 isoform X1 [K04358]
* FGF17 (102282456): fibroblast growth factor 17 isoform X1 [K04358]
* FGF7 (102286083): fibroblast growth factor 7 [K04358]
* FGF18 (102287270): fibroblast growth factor 18 [K04358]
* EGFR (102269868): epidermal growth factor receptor isoform X1 [K04361; EC 2.7.10.1]
* GRB2 (102286241): growth factor receptor-bound protein 2 [K04364]
* BRAF (102278631): serine/threonine-protein kinase B-raf isoform X1 [K04365; EC 2.7.11.1]
* RAF1 (102288216): RAF proto-oncogene serine/threonine-protein kinase isoform X1 [K04366; EC 2.7.11.1]
* MAP2K1 (102280670): dual specificity mitogen-activated protein kinase kinase 1 isoform X1 [K04368; EC 2.7.12.2]
* MAP2K2 (102271710): dual specificity mitogen-activated protein kinase kinase 2 isoform X2 [K04369; EC 2.7.12.2]
* MAPK3 (102272368): mitogen-activated protein kinase 3 [K04371; EC 2.7.11.24]
* MAPK1 (102284931): mitogen-activated protein kinase 1 [K04371; EC 2.7.11.24]
* MYC (102274304): LOW QUALITY PROTEIN: myc proto-oncogene protein [K04377]
* AXIN2 (102278168): axin 2 [K04385]
* TGFBR2 (102267018): TGF-beta receptor type-2 [K04388; EC 2.7.11.30]
* GADD45B (102266978): growth arrest and DNA damage-inducible protein GADD45 beta [K04402]
* GADD45G (102276116): growth arrest and DNA damage-inducible protein GADD45 gamma [K04402]
* GADD45A (102288000): growth arrest and DNA damage-inducible protein GADD45 alpha [K04402]
* TP53 (102272370): cellular tumor antigen p53 [K04451]
* AKT3 (102265427): RAC-gamma serine/threonine-protein kinase isoform X1 [K04456; EC 2.7.11.1]
* AKT2 (102275199): AKT serine/threonine kinase 2 [K04456; EC 2.7.11.1]
* AKT1 (102283212): RAC-alpha serine/threonine-protein kinase [K04456; EC 2.7.11.1]
* TCF7L1 (102281039): transcription factor 7 like 1 [K04490]
* TCF7L2 (102272230): transcription factor 7 like 2 [K04491]
* LEF1 (102266946): lymphoid enhancer binding factor 1 [K04492]
* SMAD2 (102286495): mothers against decapentaplegic homolog 2 isoform X1 [K04500]
* SMAD4 (102265995): mothers against decapentaplegic homolog 4 [K04501]
* CCND1 (102270546): G1/S-specific cyclin-D1 [K04503]
* TGFBR1 (102283685): TGF-beta receptor type-1 isoform X1 [K04674; EC 2.7.11.30]
* CDKN2B (138988920): cyclin-dependent kinase 4 inhibitor B [K04685]
* RPS6KB2 (102271079): ribosomal protein S6 kinase beta-2 isoform X1 [K04688; EC 2.7.11.1]
* RPS6KB1 (102285710): ribosomal protein S6 kinase beta-1 isoform X1 [K04688; EC 2.7.11.1]
* ERBB2 (102267975): receptor tyrosine-protein kinase erbB-2 [K05083; EC 2.7.10.1]
* FGFR2 (102270743): fibroblast growth factor receptor 2 isoform X1 [K05093; EC 2.7.10.1]
* MET (102285634): hepatocyte growth factor receptor isoform X1 [K05099; EC 2.7.10.1]
* HGF (102267837): hepatocyte growth factor isoform X1 [K05460]
* 102267113: multidrug resistance protein 1 [K05658; EC 7.6.2.2]
* CDH1 (102284702): cadherin 1 [K05689]
* CTNNA3 (102275069): catenin alpha-3 [K05691]
* CTNNA1 (102275999): catenin alpha 1 [K05691]
* CTNNA2 (102276724): catenin alpha 2 [K05691]
* SHC1 (102265814): SHC-transforming protein 1 isoform X3 [K06279]
* RB1 (102267169): retinoblastoma-associated protein isoform X1 [K06618]
* E2F3 (102270876): transcription factor E2F3 isoform X1 [K06620]
* CDKN1B (102276245): cyclin-dependent kinase inhibitor 1B [K06624]
* CDKN1A (102268672): cyclin-dependent kinase inhibitor 1 [K06625]
* CCNE1 (102271261): G1/S-specific cyclin-E1 isoform X1 [K06626]
* CCNE2 (102284697): LOW QUALITY PROTEIN: G1/S-specific cyclin-E2 [K06626]
* CDH17 (102282829): LOW QUALITY PROTEIN: cadherin-17 [K06811]
* MTOR (102281727): serine/threonine-protein kinase mTOR [K07203; EC 2.7.11.1]
* KRAS (102286500): GTPase KRas isoform X1 [K07827]
* NRAS (102269203): GTPase NRas [K07828]
* RXRA (102265047): retinoic acid receptor RXR-alpha isoform X1 [K08524]
* RXRB (102286075): retinoid X receptor beta [K08525]
* RXRG (102276427): retinoid X receptor gamma [K08526]
* RARB (102276169): retinoic acid receptor beta [K08528]
* MLH1 (102287479): DNA mismatch repair protein MLH1 [K08734]
* ARAF (102285079): serine/threonine-protein kinase A-Raf isoform X2 [K08845; EC 2.7.11.1]
* 102269709: casein kinase I isoform beta [K08957; EC 2.7.11.1]
* CSNK1A1 (102272853): casein kinase 1 alpha 1 [K08957; EC 2.7.11.1]
* 102283373: casein kinase I isoform beta [K08957; EC 2.7.11.1]
* 102287257: casein kinase I isoform alpha [K08957; EC 2.7.11.1]
* E2F2 (102268181): transcription factor E2F2 [K09389]
* GAB1 (102282859): GRB2-associated-binding protein 1 isoform X2 [K09593]
* JUP (102264491): junction plakoglobin [K10056]
* DDB2 (102272760): DNA damage-binding protein 2 isoform X1 [K10140]
* 102279739: mucin-2 [K10955]
* TERT (138984221): telomerase reverse transcriptase [K11126; EC 2.7.7.49]
* SHH (102271735): sonic hedgehog protein [K11988]
* TGFB1 (102283357): transforming growth factor beta-1 proprotein isoform X2 [K13375]
* TGFB2 (102283491): transforming growth factor beta-2 proprotein isoform X1 [K13376]
* TGFB3 (102265567): transforming growth factor beta-3 proprotein [K13377]
* BAK1 (102266544): bcl-2 homologous antagonist/killer [K14021]
* SHC2 (102281047): SHC-transforming protein 2 [K17447]
* SHC3 (102268950): SHC-transforming protein 3 [K17448]
* SHC4 (102284488): SHC-transforming protein 4 isoform X1 [K17449]
* E2F1 (102274863): transcription factor E2F1 [K17454]
* FGF1 (102287352): fibroblast growth factor 1 isoform X1 [K18496]
* FGF2 (102284897): fibroblast growth factor 2 [K18497]
* CDX2 (102274108): homeobox protein CDX2 [K22234]
* REG4 (102273040): regenerating islet-derived protein 4 [K22244]
* FGF23 (102274299): fibroblast growth factor 23 [K22428]
* FGF21 (102282265): fibroblast growth factor 21 [K22429]
* FGF19 (102270828): fibroblast growth factor 19 [K22603]
* SMAD3 (102282627): mothers against decapentaplegic homolog 3 [K23605]
